One subsystem of 9755 (GEMsforTrophicLevels), a genome-scale metabolic model of Physeter macrocephalus: 17 reactions and 14 genes.

1. Medium-Chain Acyl Coenzyme A Dehydrogenase, EC 1.3.8.7, 1.3.8.8, 1.3.8.9, 1.3.99.-
   (13Z)-eicosenoyl-CoA + FAD => FADH2 + trans,cis-2,13-eicosadienoyl-CoA  (mitochondria)
   Genes: ACADL or ACADVL or ACADM or ACAD9

2. Enoyl Coenzyme A Hydratase, EC 4.2.1.17
   H2O + trans,cis-2,13-eicosadienoyl-CoA => 3(S)-hydroxy-13-cis-eicosenoyl-CoA  (mitochondria)
   Genes: EHHADH and ECHS1 and HADHA

3. 3-Hydroxyacyl Coenzyme A Dehydrogenase, EC 1.1.1.35, 1.1.1.211
   3(S)-hydroxy-13-cis-eicosenoyl-CoA + NAD+ => 3-oxo-13-cis-eicosenoyl-CoA + H+ + NADH  (mitochondria)
   Genes: HADH and HSD17B10 and HADHA

4. Acetyl Coenzyme A C-Acyltransferase, EC 2.3.1.16, 1.1.1.211
   3-oxo-13-cis-eicosenoyl-CoA + CoA => acetyl-CoA + cis-vaccenoyl-CoA  (mitochondria)
   Genes: HADHB and ACAA2 and HADHA

5. Medium-Chain Acyl Coenzyme A Dehydrogenase, EC 1.3.8.7, 1.3.8.8, 1.3.8.9, 1.3.99.-
   cis-vaccenoyl-CoA + FAD => FADH2 + trans,cis-octadeca-2,11-dienoyl-CoA  (mitochondria)
   Genes: ACADL or ACADVL or ACADM or ACAD9

6. Enoyl Coenzyme A Hydratase, EC 4.2.1.17
   H2O + trans,cis-octadeca-2,11-dienoyl-CoA => (S)-3-hydroxy-11-cis-octadecenoyl-CoA  (mitochondria)
   Genes: EHHADH and ECHS1 and HADHA

7. 3-Hydroxyacyl Coenzyme A Dehydrogenase, EC 1.1.1.35, 1.1.1.211
   (S)-3-hydroxy-11-cis-octadecenoyl-CoA + NAD+ => 3-oxo-11-cis-octadecenoyl-CoA + H+ + NADH  (mitochondria)
   Genes: HADH and HSD17B10 and HADHA

8. Acetyl Coenzyme A C-Acyltransferase, EC 2.3.1.16, 1.1.1.211
   3-oxo-11-cis-octadecenoyl-CoA + CoA => acetyl-CoA + palmitoleoyl-CoA  (mitochondria)
   Genes: HADHB and ACAA2 and HADHA

9. HMR_3250, EC 1.3.8.7, 1.3.8.8, 1.3.8.9, 1.3.99.-
   FAD + palmitoleoyl-CoA => FADH2 + trans,cis-hexadeca-2,9-dienoyl-CoA  (mitochondria)
   Genes: ACADL or ACADVL or ACADM or ACAD9
   Evidence: PMID 1047780, 8973539, 11135616

10. HMR_3252, EC 4.2.1.17
   H2O + trans,cis-hexadeca-2,9-dienoyl-CoA => (S)-3-hydroxypalmitoleoyl-CoA  (mitochondria)
   Genes: EHHADH and ECHS1 and HADHA
   Evidence: PMID 9920399, 10407780, 9568246, 7923814

11. HMR_3254, EC 1.1.1.35, 1.1.1.211
   (S)-3-hydroxypalmitoleoyl-CoA + NAD+ => 3-oxopalmitoleoyl-CoA + H+ + NADH  (mitochondria)
   Genes: HADH and HSD17B10 and HADHA
   Evidence: PMID 7923814, 8319713, 11427448, 9920399

12. HMR_3256, EC 2.3.1.16, 1.1.1.211
   3-oxopalmitoleoyl-CoA + CoA => (7Z)-tetradecenoyl-CoA + acetyl-CoA  (mitochondria)
   Genes: HADHB and ACAA2 and HADHA
   Evidence: PMID 7923814, 9920399, 9568246

13. HMR_3258, EC 1.3.8.7, 1.3.8.8, 1.3.8.9, 1.3.99.-
   (7Z)-tetradecenoyl-CoA + FAD => FADH2 + trans,cis-myristo-2,7-dienoyl-CoA  (mitochondria)
   Genes: ACADL or ACADVL or ACADM or ACAD9
   Evidence: PMID 1047780, 8973539, 11135616

14. HMR_3260, EC 4.2.1.17
   H2O + trans,cis-myristo-2,7-dienoyl-CoA => cis-(3S)-hydroxytetradec-7-enoyl-CoA  (mitochondria)
   Genes: EHHADH and ECHS1 and HADHA
   Evidence: PMID 9568246, 7923814, 9920399, 10407780

15. HMR_3262, EC 1.1.1.35, 1.1.1.211
   cis-(3S)-hydroxytetradec-7-enoyl-CoA + NAD+ => 3-oxomyrist-7-enoyl-CoA + H+ + NADH  (mitochondria)
   Genes: HADH and HSD17B10 and HADHA
   Evidence: PMID 8319713, 11427448, 9920399, 7923814

16. HMR_3264, EC 2.3.1.16, 1.1.1.211
   3-oxomyrist-7-enoyl-CoA + CoA => (5Z)-dodecenoyl-CoA + acetyl-CoA  (mitochondria)
   Genes: HADHB and ACAA2 and HADHA
   Evidence: PMID 9920399, 9568246, 7923814

17. HMR_3272, EC 5.3.3.8, 5.3.3.-
   (2E)-dodecenoyl-CoA <=> (5Z)-dodecenoyl-CoA  (mitochondria)
   Genes: ECI2 or ECH1 or ECI1
   Evidence: PMID 8486162

Subsystem: Beta oxidation of unsaturated fatty acids (n-7) (mitochondrial)